(R)-pantothenate biosynthesis in Paucilactobacillus suebicus DSM 5007 = KCTC 3549

Class: Cofactor biosynthesis. Proteins placed by automatic annotation (unreviewed entries).

Sub-pathway: (R)-pantoate from 3-methyl-2-oxobutanoate
Step 2 of 2: 2-dehydropantoate 2-reductase (EC 1.1.1.169). Genes: FD16_GL000438 (A0A0R1W2I2), FD16_GL001434 (A0A0R1W4B0), FD16_GL001104 (A0A0R1W5Y2), FD16_GL001013 (A0A0R1W6J0)
  (R)-pantoate + NADP(+) = 2-dehydropantoate + NADPH + H(+) [RHEA:16233]
